RNA processing > organelle machinery > RNA modification > C-to-U RNA editing > PPR-type RNA editing factor activities > RNA editing factor (CRR28)
Arabidopsis thaliana, MapMan bin assignment (PLAZA 5.0)

Identifier: 16.11.3.3.4.46
Parent bin: RNA processing > organelle machinery > RNA modification > C-to-U RNA editing > PPR-type RNA editing factor activities

Genes assigned to this bin (1):
- CRR28 (Tetratricopeptide repeat (TPR)-like superfamily protein)
